A KEGG organism pathway
Organism: Propithecus coquereli (Coquerel's sifaka) (Eukaryotes > Animals > Mammals > Primates)
Projected from a reference pathway through KEGG orthologs, so not all of it need apply to this organism.

Genes
  TYRO3 (105814425): tyrosine-protein kinase receptor TYRO3 [K05116; EC 2.7.10.1]
  105807760: C-type lectin domain family 4 member L/M [K06563]
  PHB1 (105824797): prohibitin isoform X1 [K17080]
  HAVCR1 (105815244): hepatitis A virus cellular receptor 1 [K20413]
  MXRA8 (105820947): matrix remodeling-associated protein 8 [K24402]

The pathway described above: Virion - Flavivirus and Alphavirus - Propithecus coquereli (Coquerel's sifaka)
KEGG pathway pcoq03264
Class: Genetic Information Processing > Information processing in viruses
